# Multi-process regulation > YDA-MAPK signalling module

Organism: Glycine max
Source: MapMan bin assignment (MapMan store resource 533)

Multi-process regulation > YDA-MAPK signalling module > MAP3K kinase (YDA) (7):
- LOC100782929 (mitogen-activated protein kinase kinase kinase YODA)
- LOC100792783 (mitogen-activated protein kinase kinase kinase YODA)
- LOC100787920 (mitogen-activated protein kinase kinase kinase YODA)
- LOC100777350 (mitogen-activated protein kinase kinase kinase YODA)
- LOC100797994 (mitogen-activated protein kinase kinase kinase YODA)
- LOC100819762 (mitogen-activated protein kinase kinase kinase YODA)
- LOC100814422 (mitogen-activated protein kinase kinase kinase YODA)

Multi-process regulation > YDA-MAPK signalling module > MAP2K kinase (MKK4/5) (2):
LOC100818488, MKK4

Multi-process regulation > YDA-MAPK signalling module > MAPK kinase (MPK3/6) (4):
MAPK2, glyma.u021800, LOC100801339, LOC100805830

Identifier: 27.14
Parent bin: Multi-process regulation
Child terms with annotated genes: Multi-process regulation > YDA-MAPK signalling module > MAP3K kinase (YDA) (7); Multi-process regulation > YDA-MAPK signalling module > MAP2K kinase (MKK4/5) (2); Multi-process regulation > YDA-MAPK signalling module > MAPK kinase (MPK3/6) (4)
